Coenzyme A biosynthesis in Peptostreptococcus russellii

Class: Cofactor biosynthesis. Proteins placed by automatic annotation (unreviewed entries).

Sub-pathway: CoA from (R)-pantothenate
Step 1 of 5: pantothenate kinase (EC 2.7.1.33). Genes: SAMN05216454_11525 (A0A1H8JMQ0), coaX (UF10_07815, A0A2P7PZN9)
  (R)-pantothenate + ATP = (R)-4'-phosphopantothenate + ADP + H(+) [RHEA:16373]
Step 3 of 5: phosphopantothenoylcysteine decarboxylase (EC 4.1.1.36); phosphopantothenate--cysteine ligase (CTP) (EC 6.3.2.5). Genes: coaBC (SAMN05216454_102134, A0A1H8FIR1), coaBC (UF10_05370, A0A2P7Q0F5)
  N-[(R)-4-phosphopantothenoyl]-L-cysteine + H(+) = (R)-4'-phosphopantetheine + CO2 [RHEA:16793]
  (R)-4'-phosphopantothenate + L-cysteine + CTP = N-[(R)-4-phosphopantothenoyl]-L-cysteine + CMP + diphosphate + H(+) [RHEA:19397]
Step 4 of 5: pantetheine-phosphate adenylyltransferase (EC 2.7.7.3). Genes: coaD (SAMN05216454_102114, A0A1H8FH26), coaD (UF10_05270, A0A2P7Q043)
  (R)-4'-phosphopantetheine + ATP + H(+) = 3'-dephospho-CoA + diphosphate [RHEA:19801]
Step 5 of 5: dephospho-CoA kinase (EC 2.7.1.24). Genes: coaE (SAMN05216454_102210, A0A1H8FRZ7), coaE (UF10_05750, A0A2P7Q0E6)
  3'-dephospho-CoA + ATP = ADP + CoA + H(+) [RHEA:18245]
